Organism: Afipia broomeae ATCC 49717. Proteins placed by automatic annotation (unreviewed entries).

Member: pyrroloquinoline-quinone synthase (EC 1.3.3.11). Genes: pqqC (HMPREF9695_01445, K8PFE7)
  6-(2-amino-2-carboxyethyl)-7,8-dioxo-1,2,3,4,7,8-hexahydroquinoline-2,4-dicarboxylate + 3 O2 = pyrroloquinoline quinone + 2 H2O2 + 2 H2O + H(+) [RHEA:10692]
Member: PqqA peptide cyclase (EC 1.21.98.4). Genes: pqqE (HMPREF9695_01447, K8PD54)
  [PQQ precursor protein] + S-adenosyl-L-methionine = E-Y cross-linked-[PQQ precursor protein] + 5'-deoxyadenosine + L-methionine + H(+) [RHEA:56836]
Other members. Genes: HMPREF9695_01446 (K8PIX0), pqqB (HMPREF9695_01444, K8PM75)

Pathway: pyrroloquinoline quinone biosynthesis (cofactor biosynthesis) in Afipia broomeae ATCC 49717.
